Organism: Azohydromonas caseinilytica. Proteins placed by automatic annotation (unreviewed entries).

Sub-pathway: 2-oxobutanoate from L-threonine
Step 1 of 1: threonine ammonia-lyase (EC 4.3.1.19). Genes: ilvA (HHL10_00535, A0A848F1A2)
  L-threonine = 2-oxobutanoate + NH4(+) [RHEA:22108]

Sub-pathway: L-isoleucine from 2-oxobutanoate
Step 1 of 4: acetolactate synthase (EC 2.2.1.6). Genes: ilvN (HHL10_04455, A0A848F4B5), HHL10_04450 (A0A848F863)
  2 pyruvate + H(+) = (2S)-2-acetolactate + CO2 [RHEA:25249]
Step 2 of 4: ketol-acid reductoisomerase (NADP(+)) (EC 1.1.1.86); ketol-acid reductoisomerase [NAD(P)(+)] (EC 1.1.1.383). Genes: ilvC (HHL10_04460, A0A848F7B3)
  (2R)-2,3-dihydroxy-3-methylbutanoate + NADP(+) = (2S)-2-acetolactate + NADPH + H(+) [RHEA:22068]
  (2R,3R)-2,3-dihydroxy-3-methylpentanoate + NADP(+) = (S)-2-ethyl-2-hydroxy-3-oxobutanoate + NADPH + H(+) [RHEA:13493]
Step 3 of 4: dihydroxy-acid dehydratase (EC 4.2.1.9). Genes: ilvD (HHL10_21210, A0A848FH23)
  (2R)-2,3-dihydroxy-3-methylbutanoate = 3-methyl-2-oxobutanoate + H2O [RHEA:24809]
  (2R,3R)-2,3-dihydroxy-3-methylpentanoate = (S)-3-methyl-2-oxopentanoate + H2O [RHEA:27694]
Step 3 of 4: dihydroxy-acid dehydratase (EC 4.2.1.9). Genes: ilvD (HHL10_23590, A0A848FCL0)
  (2R,3R)-2,3-dihydroxy-3-methylpentanoate = (S)-3-methyl-2-oxopentanoate + H2O [RHEA:27694]
  (2R)-2,3-dihydroxy-3-methylbutanoate = 3-methyl-2-oxobutanoate + H2O [RHEA:24809]
Step 4 of 4: branched-chain-amino-acid transaminase (EC 2.6.1.42). Genes: ilvE (HHL10_02500, A0A848F6E7)
  L-isoleucine + 2-oxoglutarate = (S)-3-methyl-2-oxopentanoate + L-glutamate [RHEA:24801]
  L-valine + 2-oxoglutarate = 3-methyl-2-oxobutanoate + L-glutamate [RHEA:24813]
  L-leucine + 2-oxoglutarate = 4-methyl-2-oxopentanoate + L-glutamate [RHEA:18321]

Pathway: L-isoleucine biosynthesis (amino-acid biosynthesis) in Azohydromonas caseinilytica.
